Organism: Krasilnikoviella flava. Proteins placed by automatic annotation (unreviewed entries).

Member: glucose-1-phosphate adenylyltransferase (EC 2.7.7.27). Genes: glgC (SAMN04324258_4393, A0A1T5M304)
  alpha-D-glucose 1-phosphate + ATP + H(+) = ADP-alpha-D-glucose + diphosphate [RHEA:12120]
Other members. Genes: glgB (SAMN04324258_0091, A0A1T5I7B3)

Pathway: glycogen biosynthesis (glycan biosynthesis) in Krasilnikoviella flava.
